L-lysine biosynthesis via DAP pathway in Handroanthus impetiginosus

Class: Amino-acid biosynthesis. Proteins placed by automatic annotation (unreviewed entries).

Sub-pathway: (S)-tetrahydrodipicolinate from L-aspartate
Step 1 of 4: aspartate kinase (EC 2.7.2.4). Genes: CDL12_03042 (A0A2G9I383)
  L-aspartate + ATP = 4-phospho-L-aspartate + ADP [RHEA:23776]
Step 1 of 4: aspartate kinase (EC 2.7.2.4); homoserine dehydrogenase (EC 1.1.1.3). Genes: CDL12_04958 (A0A2G9HXU9)
  L-aspartate + ATP = 4-phospho-L-aspartate + ADP [RHEA:23776]
  L-homoserine + NADP(+) = L-aspartate 4-semialdehyde + NADPH + H(+) [RHEA:15761]
Step 2 of 4: aspartate-semialdehyde dehydrogenase (EC 1.2.1.11). Genes: CDL12_11435 (A0A2G9HEJ1)
  L-aspartate 4-semialdehyde + phosphate + NADP(+) = 4-phospho-L-aspartate + NADPH + H(+) [RHEA:24284]
Step 3 of 4: 4-hydroxy-tetrahydrodipicolinate synthase (EC 4.3.3.7). Genes: CDL12_26363 (A0A2G9G743), CDL12_21662 (A0A2G9GKG8), CDL12_06367 (A0A2G9HU08)
  L-aspartate 4-semialdehyde + pyruvate = (2S,4S)-4-hydroxy-2,3,4,5-tetrahydrodipicolinate + H2O + H(+) [RHEA:34171]

Sub-pathway: DL-2,6-diaminopimelate from LL-2,6-diaminopimelate
Step 1 of 1: diaminopimelate epimerase (EC 5.1.1.7). Genes: CDL12_12292 (A0A2G9HC10)
  (2S,6S)-2,6-diaminopimelate = meso-2,6-diaminopimelate [RHEA:15393]
